Organism: Elaeis guineensis
Source: MapMan bin assignment (PLAZA 5.0)

Genes assigned to this bin (2):
- p5.00_sc00001_p0841
- p5.00_sc00031_p0142

MapMan bin: Protein modification > phosphorylation > protein kinase (TTK)
Identifier: 18.4.16
Parent bin: Protein modification > phosphorylation
